Organism: Citrus clementina
Source: MapMan bin assignment (PLAZA 5.0)

Genes assigned to this bin (1):
- LOC18047581 (28 kDa ribonucleoprotein, chloroplastic)

MapMan bin: RNA processing > organelle machinery > plastidial mRNA stabilisation > ribonucleoprotein (CP31)
Identifier: 16.11.2.2
Parent bin: RNA processing > organelle machinery > plastidial mRNA stabilisation
